MapMan bin: Cell cycle organisation > mitosis and meiosis > meiotic recombination > meiotic double strand break initiation
Species: Brassica rapa
Database: MapMan bin assignment (PLAZA 5.0)
Identifier: 13.3.5.2
Parent bin: Cell cycle organisation > mitosis and meiosis > meiotic recombination
Child terms with annotated genes: Cell cycle organisation > mitosis and meiosis > meiotic recombination > meiotic double strand break initiation > meiotic topoisomerase-VI complex (6); Cell cycle organisation > mitosis and meiosis > meiotic recombination > meiotic double strand break initiation > accessory protein (PRD2/MEI4) (2); Cell cycle organisation > mitosis and meiosis > meiotic recombination > meiotic double strand break initiation > accessory protein (PRD3/PAIR1) (2); Cell cycle organisation > mitosis and meiosis > meiotic recombination > meiotic double strand break initiation > accessory protein (DFO) (1)

Cell cycle organisation > mitosis and meiosis > meiotic recombination > meiotic double strand break initiation > meiotic topoisomerase-VI complex (6):
- BraA01t04073Z
- BraA09t36286Z
- BraA06t26466Z
- BraA08t32504Z
- BraA01t03060Z
- BraA09t37054Z

Cell cycle organisation > mitosis and meiosis > meiotic recombination > meiotic double strand break initiation > accessory protein (PRD2/MEI4) (2):
- BraA10t43606Z
- BraA02t05887Z

Cell cycle organisation > mitosis and meiosis > meiotic recombination > meiotic double strand break initiation > accessory protein (PRD3/PAIR1) (2):
- BraA10t42311Z
- BraA06t27356Z

Cell cycle organisation > mitosis and meiosis > meiotic recombination > meiotic double strand break initiation > accessory protein (DFO) (1):
- BraA10t42821Z
